One subsystem of phaeogem Hapterophycus canaliculatus MALE, a genome-scale metabolic model of Hapterophycus canaliculatus: 5 reactions and 77 genes.

1. glutathione transferase
   glutathione + RX -> a glutathione-S-conjugate + Halide  (cytosol)
   Genes: (H_canaliculatus_M_contigs51209_1_1) or (H_canaliculatus_M_contigs1461_2_1) or (H_canaliculatus_M_contigs1258_3_6) or (H_canaliculatus_M_contigs746_2_1) or (H_canaliculatus_M_contigs347_3_2) or (H_canaliculatus_M_contigs24941_1_1 and H_canaliculatus_M_contigs40539_1_1) or (H_canaliculatus_M_contigs3101_1_1) or (H_canaliculatus_M_contigs24721_1_1) or (H_canaliculatus_M_contigs76458_1_1) or (H_canaliculatus_M_contigs23141_1_1) or (H_canaliculatus_M_contigs7198_1_1) or (H_canaliculatus_M_contigs1782_2_1 and H_canaliculatus_M_contigs35814_1_1) or (H_canaliculatus_M_contigs1782_4_1 and H_canaliculatus_M_contigs4519_1_1 and H_canaliculatus_M_contigs1782_1_1 and H_canaliculatus_M_contigs26435_1_1) or (H_canaliculatus_M_contigs12536_1_1) or (H_canaliculatus_M_contigs47342_1_1 and H_canaliculatus_M_contigs42986_1_1 and H_canaliculatus_M_contigs72099_1_1) or (H_canaliculatus_M_contigs11196_1_1) or (H_canaliculatus_M_contigs24172_1_1) or (H_canaliculatus_M_contigs43146_2_1) or (H_canaliculatus_M_contigs25246_1_1) or (H_canaliculatus_M_contigs67323_1_1 and H_canaliculatus_M_contigs33153_1_1 and H_canaliculatus_M_contigs51209_1_1 and H_canaliculatus_M_contigs70847_1_1 and H_canaliculatus_M_contigs41196_1_1 and H_canaliculatus_M_contigs40249_1_1) or (H_canaliculatus_M_contigs35126_1_1) or (H_canaliculatus_M_contigs38366_2_1) or (H_canaliculatus_M_contigs13358_1_1 and H_canaliculatus_M_contigs2062_1_1) or (H_canaliculatus_M_contigs34740_1_1) or (H_canaliculatus_M_contigs47342_1_1) or (H_canaliculatus_M_contigs3468_1_1) or (H_canaliculatus_M_contigs35361_1_1) or (H_canaliculatus_M_contigs72099_1_1 and H_canaliculatus_M_contigs42986_1_1 and H_canaliculatus_M_contigs26222_1_1 and H_canaliculatus_M_contigs47342_1_1) or (H_canaliculatus_M_contigs1782_2_1 and H_canaliculatus_M_contigs3101_1_1 and H_canaliculatus_M_contigs1782_4_1 and H_canaliculatus_M_contigs4519_1_1 and H_canaliculatus_M_contigs35814_1_1 and H_canaliculatus_M_contigs26435_1_1 and H_canaliculatus_M_contigs1782_1_1 and H_canaliculatus_M_contigs11196_1_1 and H_canaliculatus_M_contigs3101_2_1) or (H_canaliculatus_M_contigs41887_1_1 and H_canaliculatus_M_contigs16079_1_1) or (H_canaliculatus_M_contigs41196_1_1 and H_canaliculatus_M_contigs33153_1_1) or (H_canaliculatus_M_contigs24172_1_1 and H_canaliculatus_M_contigs13358_1_1 and H_canaliculatus_M_contigs2062_1_1) or (H_canaliculatus_M_contigs57318_1_1 and H_canaliculatus_M_contigs35126_1_1 and H_canaliculatus_M_contigs347_3_2 and H_canaliculatus_M_contigs63288_1_1) or (H_canaliculatus_M_contigs34392_1_1) or (H_canaliculatus_M_contigs78204_1_1 and H_canaliculatus_M_contigs9140_1_1 and H_canaliculatus_M_contigs22533_2_1 and H_canaliculatus_M_contigs26928_1_1 and H_canaliculatus_M_contigs20132_1_1 and H_canaliculatus_M_contigs33930_1_1) or (H_canaliculatus_M_contigs47118_1_1) or (H_canaliculatus_M_contigs2062_1_1) or (H_canaliculatus_M_contigs3101_2_1) or (H_canaliculatus_M_contigs16079_1_1) or (H_canaliculatus_M_contigs77830_1_1) or (H_canaliculatus_M_contigs26222_1_1) or (H_canaliculatus_M_contigs57318_1_1 and H_canaliculatus_M_contigs35126_1_1 and H_canaliculatus_M_contigs63288_1_1) or (H_canaliculatus_M_contigs42986_1_1) or (H_canaliculatus_M_contigs67617_1_1) or (H_canaliculatus_M_contigs72099_1_1) or (H_canaliculatus_M_contigs47118_1_1 and H_canaliculatus_M_contigs69022_1_1) or (H_canaliculatus_M_contigs41887_1_1) or (H_canaliculatus_M_contigs17863_1_1) or (H_canaliculatus_M_contigs1782_2_1 and H_canaliculatus_M_contigs1782_4_1 and H_canaliculatus_M_contigs4519_1_1 and H_canaliculatus_M_contigs35814_1_1 and H_canaliculatus_M_contigs26435_1_1 and H_canaliculatus_M_contigs1782_1_1) or (H_canaliculatus_M_contigs69022_1_1) or (H_canaliculatus_M_contigs57492_1_1) or (H_canaliculatus_M_contigs7051_1_1) or (H_canaliculatus_M_contigs69048_1_1)

2. RXN-6641
   a glutathione-S-conjugate + H2O -> an (L-cysteinylglycine)-S-conjugate + L-glutamate  (cytosol)
   Genes: (H_canaliculatus_M_contigs20574_1_1 and H_canaliculatus_M_contigs57738_1_1 and H_canaliculatus_M_contigs60103_1_2) or (H_canaliculatus_M_contigs20574_1_1) or (H_canaliculatus_M_contigs57738_1_1) or (H_canaliculatus_M_contigs60103_1_2 and H_canaliculatus_M_contigs57738_1_1) or (H_canaliculatus_M_contigs60103_1_2) or (H_canaliculatus_M_contigs64878_1_1 and H_canaliculatus_M_contigs320_2_1)

3. TRANS-RXN-358
   ATP [cytosol] + a glutathione-S-conjugate [cytosol] + H2O [cytosol] -> H+ [cytosol] + a glutathione-S-conjugate [extracellular] + ADP [cytosol] + phosphate [cytosol]
   Genes: (H_canaliculatus_M_contigs11036_1_1 and H_canaliculatus_M_contigs817_1_1) or (H_canaliculatus_M_contigs22284_1_1) or (H_canaliculatus_M_contigs2095_1_1) or (H_canaliculatus_M_contigs59874_1_1) or (H_canaliculatus_M_contigs50676_1_1) or (H_canaliculatus_M_contigs24631_3_2) or (H_canaliculatus_M_contigs6351_1_1 and H_canaliculatus_M_contigs59561_1_1 and H_canaliculatus_M_contigs26458_1_1)

4. RXN-15124
   2-aminoprop-2-enoate -> 2-iminopropanoate  (cytosol)

5. RXN-15127
   2-iminopropanoate + H2O -> pyruvate + ammonium  (cytosol)
   Genes: (H_canaliculatus_M_contigs13855_1_1) or (H_canaliculatus_M_contigs39707_1_1) or (H_canaliculatus_M_contigs23591_1_1) or (H_canaliculatus_M_contigs39707_1_1 and H_canaliculatus_M_contigs23591_1_1 and H_canaliculatus_M_contigs13855_1_1)

Genes: H_canaliculatus_M_contigs51209_1_1, H_canaliculatus_M_contigs1461_2_1, H_canaliculatus_M_contigs1258_3_6, H_canaliculatus_M_contigs746_2_1, H_canaliculatus_M_contigs347_3_2, H_canaliculatus_M_contigs24941_1_1, H_canaliculatus_M_contigs40539_1_1, H_canaliculatus_M_contigs3101_1_1, H_canaliculatus_M_contigs24721_1_1, H_canaliculatus_M_contigs76458_1_1, H_canaliculatus_M_contigs23141_1_1, H_canaliculatus_M_contigs7198_1_1, H_canaliculatus_M_contigs1782_2_1, H_canaliculatus_M_contigs35814_1_1, H_canaliculatus_M_contigs1782_4_1, H_canaliculatus_M_contigs4519_1_1, H_canaliculatus_M_contigs1782_1_1, H_canaliculatus_M_contigs26435_1_1, H_canaliculatus_M_contigs12536_1_1, H_canaliculatus_M_contigs47342_1_1, H_canaliculatus_M_contigs42986_1_1, H_canaliculatus_M_contigs72099_1_1, H_canaliculatus_M_contigs11196_1_1, H_canaliculatus_M_contigs24172_1_1, H_canaliculatus_M_contigs43146_2_1, H_canaliculatus_M_contigs25246_1_1, H_canaliculatus_M_contigs67323_1_1, H_canaliculatus_M_contigs33153_1_1, H_canaliculatus_M_contigs70847_1_1, H_canaliculatus_M_contigs41196_1_1, H_canaliculatus_M_contigs40249_1_1, H_canaliculatus_M_contigs35126_1_1, H_canaliculatus_M_contigs38366_2_1, H_canaliculatus_M_contigs13358_1_1, H_canaliculatus_M_contigs2062_1_1, H_canaliculatus_M_contigs34740_1_1, H_canaliculatus_M_contigs3468_1_1, H_canaliculatus_M_contigs35361_1_1, H_canaliculatus_M_contigs26222_1_1, H_canaliculatus_M_contigs3101_2_1, H_canaliculatus_M_contigs41887_1_1, H_canaliculatus_M_contigs16079_1_1, H_canaliculatus_M_contigs57318_1_1, H_canaliculatus_M_contigs63288_1_1, H_canaliculatus_M_contigs34392_1_1, H_canaliculatus_M_contigs78204_1_1, H_canaliculatus_M_contigs9140_1_1, H_canaliculatus_M_contigs22533_2_1, H_canaliculatus_M_contigs26928_1_1, H_canaliculatus_M_contigs20132_1_1, H_canaliculatus_M_contigs33930_1_1, H_canaliculatus_M_contigs47118_1_1, H_canaliculatus_M_contigs77830_1_1, H_canaliculatus_M_contigs67617_1_1, H_canaliculatus_M_contigs69022_1_1, H_canaliculatus_M_contigs17863_1_1, H_canaliculatus_M_contigs57492_1_1, H_canaliculatus_M_contigs7051_1_1, H_canaliculatus_M_contigs69048_1_1, H_canaliculatus_M_contigs13855_1_1, H_canaliculatus_M_contigs39707_1_1, H_canaliculatus_M_contigs23591_1_1, H_canaliculatus_M_contigs20574_1_1, H_canaliculatus_M_contigs57738_1_1, H_canaliculatus_M_contigs60103_1_2, H_canaliculatus_M_contigs64878_1_1, H_canaliculatus_M_contigs320_2_1, H_canaliculatus_M_contigs11036_1_1, H_canaliculatus_M_contigs817_1_1, H_canaliculatus_M_contigs22284_1_1, H_canaliculatus_M_contigs2095_1_1, H_canaliculatus_M_contigs59874_1_1, H_canaliculatus_M_contigs50676_1_1, H_canaliculatus_M_contigs24631_3_2, H_canaliculatus_M_contigs6351_1_1, H_canaliculatus_M_contigs59561_1_1, H_canaliculatus_M_contigs26458_1_1

Subsystem: glutathione-mediated detoxification I